Organism: Lupinus albus
Source: MapMan bin assignment (PLAZA 5.0)

Genes assigned to this bin (1):
- Lalb_Chr19g0139351

MapMan bin: Vesicle trafficking > post-Golgi trafficking > clathrin coated vesicle (CCV) machinery > AP-5 cargo adaptor complex > large subunit beta (AP5B)
Identifier: 22.3.1.6.2
Parent bin: Vesicle trafficking > post-Golgi trafficking > clathrin coated vesicle (CCV) machinery > AP-5 cargo adaptor complex
